Organism: Rattus norvegicus

Inferred computationally, by protein orthology, from the curated human pathway; names of forms and residue numbers follow that pathway's proteins.

Steps in order:

Reaction 1: The primase component of DNA polymerase:primase synthesizes a 6-10 nucleotide RNA primer at the origin
Reaction: DNA polymerase alpha:primase:DNA polymerase alpha:origin complex + NTP(4-) => DNA polymerase epsilon + RNA primer:origin duplex:DNA polymerase alpha:primase complex
Takes place in: nucleoplasm
Catalysed by: DNA polymerase alpha:primase:DNA polymerase alpha:origin complex, DNA-directed RNA polymerase activity (active unit: DNA polymerase alpha:primase) (EC 2.7.7.6)
Where:
  DNA polymerase alpha:primase:DNA polymerase alpha:origin complex = complex of DNA polymerase alpha:primase, DNA polymerase epsilon:origin complex
  DNA polymerase alpha:primase = complex of POLA2, POLA1, PRIM1:PRIM2
  PRIM1:PRIM2 = complex of PRIM2, PRIM1
  DNA polymerase epsilon:origin complex = complex of DNA polymerase epsilon, origin of replication
  DNA polymerase epsilon = complex of POLE, POLE3, POLE4, POLE2
  NTP(4-) = nucleoside 5'-triphoshate(4-)
  RNA primer:origin duplex:DNA polymerase alpha:primase complex = complex of DNA polymerase alpha:primase, RNA primer, origin of replication
PMID: 6693436
Follows, from another pathway: DNA polymerase alpha:primase binds at the origin
Leads to: step 2

Reaction 2: The polymerase component of DNA polymerase alpha:primase synthesizes a 20-nucleotide primer at the origin
Reaction: dATP + TTP + dGTP + dCTP + RNA primer:origin duplex:DNA polymerase alpha:primase complex => RNA primer-DNA primer:origin duplex
Takes place in: nucleoplasm
Catalysed by: DNA polymerase alpha:primase, DNA-directed DNA polymerase activity (EC 2.7.7.7)
Where:
  TTP = dTTP(4-)
  RNA primer-DNA primer:origin duplex = complex of DNA primer, RNA primer:origin duplex:DNA polymerase alpha:primase complex
PMID: 6094569
Leads on, in another pathway, to: Detection of damage during initiation of DNA synthesis in S-phase; RFC binding displaces Pol Alpha

Participating genes (8): Pola1, Pola2, Pole, Pole2, Pole3, Pole4, Prim1, Prim2

Pathway: DNA replication initiation
Reactome R-RNO-68952; GO: DNA replication initiation (GO:0006270)

Parent pathway: Synthesis of DNA

PMID: 11395402, 6693436